Pathway: Ubiquinone and other terpenoid-quinone biosynthesis - Corynebacterium aurimucosum
KEGG pathway car00130
Organism: Corynebacterium aurimucosum (Prokaryotes > Bacteria > Actinomycetota > Corynebacterium)
Genes are placed on KEGG's reference pathway by orthology. The organism may not use every step.
Class: Metabolism > Metabolism of cofactors and vitamins

Ubiquinone (UQ), also called coenzyme Q, and plastoquinone (PQ) are electron carriers in oxidative phosphorylation and photosynthesis, respectively. The quinoid nucleus of ubiquinone is derived from the shikimate pathway; 4-hydroxybenzoate is directly formed from chorismate in bacteria, while it can be formed from either chorismate or tyrosine in yeast. The following biosynthesis of terpenoid moiety involves reactions of prenylation, decarboxylation, and three hydroxylations alternating with three methylations. The order of these reactions are somewhat different between bacteria and yeast. Phylloquinone (vitamin K1), menaquinone (vitamin K2), and tocopherol (vitamin E) are fat-soluble vitamins. Phylloquinone is a compound present in all photosynthetic plants serving as a cofactor for photosystem I-mediated electron transport. Menaquinone is an obligatory component of the electron-transfer pathway in bacteria.

## Menaquinone biosynthesis, chorismate (+ polyprenyl-PP) => menaquinol (module M00116, partly present)
1) Chorismate <=> Isochorismate (R01717, EC 5.4.4.2). Catalysed by isochorismate synthase: menF (cauri_1140).
2) Isochorismate => 2-Succinyl-5-enolpyruvyl-6-hydroxy-3-cyclohexene-1-carboxylate. Isochorismate + 2-Oxoglutarate <=> 2-Succinyl-5-enolpyruvyl-6-hydroxy-3-cyclohexene-1-carboxylate + CO2 (R08165, EC 2.2.1.9). Catalysed by 2-succinyl-5-enolpyruvyl-6-hydroxy-3-cyclohexene-1-carboxylate synthase: menD (cauri_0345).
3) 2-Succinyl-5-enolpyruvyl-6-hydroxy-3-cyclohexene-1-carboxylate => (1R,6R)-6-Hydroxy-2-succinylcyclohexa-2,4-diene-1-carboxylate. Reaction R08166. No gene is listed for this step.
4) (1R,6R)-6-Hydroxy-2-succinylcyclohexa-2,4-diene-1-carboxylate => 2-Succinylbenzoate. 2-Succinylbenzoate + H2O <=> (1R,6R)-6-Hydroxy-2-succinylcyclohexa-2,4-diene-1-carboxylate (R04031, EC 4.2.1.113). Catalysed by o-succinylbenzoate synthase: menC (cauri_0342).
5) 2-Succinylbenzoate => 2-Succinylbenzoyl-CoA. ATP + 2-Succinylbenzoate + CoA <=> AMP + Diphosphate + 2-Succinylbenzoyl-CoA (R04030, EC 6.2.1.26). Catalysed by o-succinylbenzoate---CoA ligase: menE (cauri_0336).
6) 2-Succinylbenzoyl-CoA <=> 1,4-Dihydroxy-2-naphthoyl-CoA. 2-Succinylbenzoyl-CoA <=> 1,4-Dihydroxy-2-naphthoyl-CoA + H2O (R07263, EC 4.1.3.36). Catalysed by naphthoate synthase: menB (cauri_0338).
7) 1,4-Dihydroxy-2-naphthoyl-CoA => 1,4-Dihydroxy-2-naphthoate. Reaction R07262. No gene is listed for this step.
8) 1,4-Dihydroxy-2-naphthoate + all-trans-Polyprenyl diphosphate => Demethylmenaquinol. all-trans-Polyprenyl diphosphate + 1,4-Dihydroxy-2-naphthoate <=> Demethylmenaquinol + Diphosphate + CO2 (R10757, EC 2.5.1.74). Catalysed by 1,4-dihydroxy-2-naphthoate polyprenyltransferase: menA (cauri_0330).
9) Demethylmenaquinol => Menaquinol. Demethylmenaquinol + S-Adenosyl-L-methionine <=> Menaquinol + S-Adenosyl-L-homocysteine (R09736, EC 2.1.1.163). Catalysed by demethylmenaquinone methyltransferase / 2-methoxy-6-polyprenyl-1,4-benzoquinol methylase: ubiE (cauri_0348).

## Further reactions
- 2-Methoxy-6-all-trans-polyprenyl-1,4-benzoquinol => 5-Methoxy-2-methyl-3-(all-trans-polyprenyl)benzene-1,4-diol. S-Adenosyl-L-methionine + 2-Methoxy-6-all-trans-polyprenyl-1,4-benzoquinol <=> S-Adenosyl-L-homocysteine + 5-Methoxy-2-methyl-3-(all-trans-polyprenyl)benzene-1,4-diol (R09737, EC 2.1.1.201). Catalysed by demethylmenaquinone methyltransferase / 2-methoxy-6-polyprenyl-1,4-benzoquinol methylase: ubiE.
- 2-Polyprenyl-6-methoxy-1,4-benzoquinone + S-Adenosyl-L-methionine <=> 2-Polyprenyl-3-methyl-6-methoxy-1,4-benzoquinone + S-Adenosyl-L-homocysteine (R08774). Catalysed by demethylmenaquinone methyltransferase / 2-methoxy-6-polyprenyl-1,4-benzoquinol methylase: ubiE.

## Compounds on the reference map, across all species
L-Tyrosine; 4-Hydroxybenzoate; p-Coumaroyl-CoA; Chorismate; Geranyl diphosphate; Geranylgeranyl diphosphate; Ubiquinone; trans-Cinnamate; Homogentisate; 4-Coumarate; Menaquinone; Isochorismate; 3-(4-Hydroxyphenyl)pyruvate; all-trans-Hexaprenyl diphosphate; Ubiquinone-9; Phylloquinone; alpha-Tocopherol; gamma-Tocopherol; 2-Succinylbenzoate; 4-Hydroxybenzoyl-CoA; 2-Succinylbenzoyl-CoA; Phylloquinol; 1,4-Dihydroxy-2-naphthoate; 3-(4-Hydroxyphenyl)lactate; 3-Nonaprenyl-4-hydroxybenzoate; 4-(beta-D-Glucosyloxy)benzoate; all-trans-Nonaprenyl diphosphate; all-trans-Octaprenyl diphosphate; 3-Hexaprenyl-4,5-dihydroxybenzoate; 3-Hexaprenyl-4-hydroxy-5-methoxybenzoate; Phytyl diphosphate; 2-Hexaprenyl-6-methoxyphenol; 2-Hexaprenyl-6-methoxy-1,4-benzoquinone; 2-Hexaprenyl-3-methyl-6-methoxy-1,4-benzoquinone; 2-Hexaprenyl-3-methyl-5-hydroxy-6-methoxy-1,4-benzoquinone; 2-Polyprenylphenol; 3-Octaprenyl-4-hydroxybenzoate; 2-Octaprenylphenol; 2-Octaprenyl-6-hydroxyphenol; 2-Octaprenyl-6-methoxyphenol; 2-Octaprenyl-6-methoxy-1,4-benzoquinone; 2-Octaprenyl-3-methyl-6-methoxy-1,4-benzoquinone; 2-Octaprenyl-3-methyl-5-hydroxy-6-methoxy-1,4-benzoquinone; (1R,6R)-6-Hydroxy-2-succinylcyclohexa-2,4-diene-1-carboxylate; 2-Demethylmenaquinone; Menaquinol; all-trans-Polyprenyl diphosphate; 4-Hydroxy-3-polyprenylbenzoate; Vitamin K1 epoxide; Spirodilactone; Geranylhydroquinone; 2-Phytyl-1,4-naphthoquinone; 3-Hexaprenyl-4-hydroxybenzoate; delta-Tocopherol; beta-Tocopherol; alpha-Tocotrienol; beta-Tocotrienol; gamma-Tocotrienol; delta-Tocotrienol; 1,4-Dihydroxy-2-naphthoyl-CoA; 2-Methyl-6-phytylquinol; 2,3-Dimethyl-5-phytylquinol; 2-Succinyl-5-enolpyruvyl-6-hydroxy-3-cyclohexene-1-carboxylate; Plastoquinol-9; Futalosine; Dehypoxanthine futalosine; Cyclic dehypoxanthine futalosine; 1,4-Dihydroxy-6-naphthoate; Shikonin; all-trans-Decaprenyl diphosphate; 2-Polyprenyl-6-hydroxyphenol; 2-Polyprenyl-6-methoxyphenol; 3,4-Dihydroxy-5-polyprenylbenzoate; 3-Methoxy-4-hydroxy-5-polyprenylbenzoate; 2-Polyprenyl-6-methoxy-1,4-benzoquinone; 2-Polyprenyl-3-methyl-6-methoxy-1,4-benzoquinone; 2-Polyprenyl-3-methyl-5-hydroxy-6-methoxy-1,4-benzoquinone; Ubiquinone-6; Ubiquinone-8; 2-Methyl-6-solanyl-1,4-benzoquinol; Geranyl-hydroxybenzoate; 3''-Hydroxy-geranylhydroquinone; Deoxyshikonin; Dihydroechinofuran; Dihydroshikonofuran; 2,3-Epoxymenaquinone; 6-Geranylgeranyl-2-methylbenzene-1,4-diol; 6-Geranylgeranyl-2,3-dimethylbenzene-1,4-diol; 3-[(1-Carboxyvinyl)oxy]benzoate; 6-Amino-6-deoxyfutalosine
